Protein biosynthesis > ribosome biogenesis > ribosome assembly
Spirodela polyrhiza, MapMan bin assignment (MapMan store resource 545)

Identifier: 17.1.4
Parent bin: Protein biosynthesis > ribosome biogenesis
Child terms with annotated genes: Protein biosynthesis > ribosome biogenesis > ribosome assembly > ribosomal protein arginine N-methyltransferase (PRMT3) (1)

Protein biosynthesis > ribosome biogenesis > ribosome assembly > ribosomal protein arginine N-methyltransferase (PRMT3) (1):
- spipo3g0021900
